Path2Models BMID000000142304: Geraniol degradation
Organism: Thielavia terrestris (strain ATCC 38088 / NRRL 8126)
1 reaction and 1 gene.
The model assigns no subsystems; reactions are grouped by the KEGG pathway of their KEGG reaction, so a group may be only a fragment of its pathway. Arrows are two-way because the pipeline did not curate directions.

- 4 H(+) + acetate + 7-methyl-3-oxooct-6-enoyl-CoA OK <-> 4 H(+) + 3-hydroxy-3-(4-methylpent-3-en-1-yl)glutaryl-CoA(5-) in the intracellular. 3-hydroxy-3-(4-methylpent-3-en-1-yl)glutaryl-CoA acetate-lyase (7-methyl-3-oxooct-6-enoyl-CoA-forming) (EC 4.1.3.26, 4.1.3.4), encoded by THITE_2124632. KEGG R08090.